XMP biosynthesis via de novo pathway in Cohnella cholangitidis

Class: Purine metabolism. Proteins placed by automatic annotation (unreviewed entries).

Sub-pathway: XMP from IMP
Step 1 of 1: IMP dehydrogenase (EC 1.1.1.205). Genes: guaB (FPL14_14580, A0A7G5BZ97)
  IMP + NAD(+) + H2O = XMP + NADH + H(+) [RHEA:11708]
